# Tp57577_TGAC_v2_gene33442 targets

Organism: Trifolium pratense
Source: PlantRegMap
Method: promoter scan with the factor's binding motif, no further support

Genes with the motif in their promoter (655):
Tp57577_TGAC_v2_gene5250, Tp57577_TGAC_v2_gene18594, Tp57577_TGAC_v2_gene30607, Tp57577_TGAC_v2_gene40648, Tp57577_TGAC_v2_gene32999, Tp57577_TGAC_v2_gene19687, Tp57577_TGAC_v2_gene10177, Tp57577_TGAC_v2_gene21564, Tp57577_TGAC_v2_gene38314, Tp57577_TGAC_v2_gene6758, Tp57577_TGAC_v2_gene3295, Tp57577_TGAC_v2_gene21296, Tp57577_TGAC_v2_gene6977, Tp57577_TGAC_v2_gene38283, Tp57577_TGAC_v2_gene36879, Tp57577_TGAC_v2_gene13774, Tp57577_TGAC_v2_gene37939, Tp57577_TGAC_v2_gene4329, Tp57577_TGAC_v2_gene39358, Tp57577_TGAC_v2_gene37696, Tp57577_TGAC_v2_gene7115, Tp57577_TGAC_v2_gene12369, Tp57577_TGAC_v2_gene12587, Tp57577_TGAC_v2_gene15838, Tp57577_TGAC_v2_gene25826,
Tp57577_TGAC_v2_gene2205, Tp57577_TGAC_v2_gene16511, Tp57577_TGAC_v2_gene30263, Tp57577_TGAC_v2_gene31020, Tp57577_TGAC_v2_gene3320, Tp57577_TGAC_v2_gene21060, Tp57577_TGAC_v2_gene9377, Tp57577_TGAC_v2_gene21181, Tp57577_TGAC_v2_gene20126, Tp57577_TGAC_v2_gene30647, Tp57577_TGAC_v2_gene4354, Tp57577_TGAC_v2_gene8383, Tp57577_TGAC_v2_gene3839, Tp57577_TGAC_v2_gene16900, Tp57577_TGAC_v2_gene11683, Tp57577_TGAC_v2_gene13776, Tp57577_TGAC_v2_gene31900, Tp57577_TGAC_v2_gene39962, Tp57577_TGAC_v2_gene13251, Tp57577_TGAC_v2_gene37065, Tp57577_TGAC_v2_gene5641, Tp57577_TGAC_v2_gene20815, Tp57577_TGAC_v2_gene1828, Tp57577_TGAC_v2_gene38300, Tp57577_TGAC_v2_gene19708,
Tp57577_TGAC_v2_gene34364, Tp57577_TGAC_v2_gene4532, Tp57577_TGAC_v2_gene16409, Tp57577_TGAC_v2_gene38533, Tp57577_TGAC_v2_gene2196, Tp57577_TGAC_v2_gene3496, Tp57577_TGAC_v2_gene974, Tp57577_TGAC_v2_gene9528, Tp57577_TGAC_v2_gene8988, Tp57577_TGAC_v2_gene20257, Tp57577_TGAC_v2_gene12246, Tp57577_TGAC_v2_gene35969, Tp57577_TGAC_v2_gene26690, Tp57577_TGAC_v2_gene24311, Tp57577_TGAC_v2_gene3896, Tp57577_TGAC_v2_gene67, Tp57577_TGAC_v2_gene9722, Tp57577_TGAC_v2_gene36945, Tp57577_TGAC_v2_gene16847, Tp57577_TGAC_v2_gene34054, Tp57577_TGAC_v2_gene40280, Tp57577_TGAC_v2_gene33478, Tp57577_TGAC_v2_gene22781, Tp57577_TGAC_v2_gene7324, Tp57577_TGAC_v2_gene3249,
Tp57577_TGAC_v2_gene6357, Tp57577_TGAC_v2_gene39207, Tp57577_TGAC_v2_gene6139, Tp57577_TGAC_v2_gene14029, Tp57577_TGAC_v2_gene7753, Tp57577_TGAC_v2_gene14604, Tp57577_TGAC_v2_gene33137, Tp57577_TGAC_v2_gene31582, Tp57577_TGAC_v2_gene10031, Tp57577_TGAC_v2_gene18442, Tp57577_TGAC_v2_gene19685, Tp57577_TGAC_v2_gene30321, Tp57577_TGAC_v2_gene9154, Tp57577_TGAC_v2_gene31680, Tp57577_TGAC_v2_gene29196, Tp57577_TGAC_v2_gene32158, Tp57577_TGAC_v2_gene40001, Tp57577_TGAC_v2_gene16205, Tp57577_TGAC_v2_gene8575, Tp57577_TGAC_v2_gene20271, Tp57577_TGAC_v2_gene24313, Tp57577_TGAC_v2_gene30916, Tp57577_TGAC_v2_gene17911, Tp57577_TGAC_v2_gene21007, Tp57577_TGAC_v2_gene10698,
Tp57577_TGAC_v2_gene12145, Tp57577_TGAC_v2_gene23707, Tp57577_TGAC_v2_gene32533, Tp57577_TGAC_v2_gene11760, Tp57577_TGAC_v2_gene32660, Tp57577_TGAC_v2_gene17802, Tp57577_TGAC_v2_gene19483, Tp57577_TGAC_v2_gene10679, Tp57577_TGAC_v2_gene26143, Tp57577_TGAC_v2_gene23178, Tp57577_TGAC_v2_gene26771, Tp57577_TGAC_v2_gene36886, Tp57577_TGAC_v2_gene32094, Tp57577_TGAC_v2_gene29871, Tp57577_TGAC_v2_gene6621, Tp57577_TGAC_v2_gene1923, Tp57577_TGAC_v2_gene23430, Tp57577_TGAC_v2_gene3710, Tp57577_TGAC_v2_gene18803, Tp57577_TGAC_v2_gene38872, Tp57577_TGAC_v2_gene5051, Tp57577_TGAC_v2_gene27036, Tp57577_TGAC_v2_gene17404, Tp57577_TGAC_v2_gene15417, Tp57577_TGAC_v2_gene20738,
Tp57577_TGAC_v2_gene16501, Tp57577_TGAC_v2_gene23593, Tp57577_TGAC_v2_gene35256, Tp57577_TGAC_v2_gene31919, Tp57577_TGAC_v2_gene4872, Tp57577_TGAC_v2_gene12294, Tp57577_TGAC_v2_gene11393, Tp57577_TGAC_v2_gene6700, Tp57577_TGAC_v2_gene39629, Tp57577_TGAC_v2_gene31088, Tp57577_TGAC_v2_gene27307, Tp57577_TGAC_v2_gene6069, Tp57577_TGAC_v2_gene9839, Tp57577_TGAC_v2_gene31812, Tp57577_TGAC_v2_gene7098, Tp57577_TGAC_v2_gene33626, Tp57577_TGAC_v2_gene12982, Tp57577_TGAC_v2_gene19931, Tp57577_TGAC_v2_gene5030, Tp57577_TGAC_v2_gene4157, Tp57577_TGAC_v2_gene24805, Tp57577_TGAC_v2_gene25423, Tp57577_TGAC_v2_gene40745, Tp57577_TGAC_v2_gene19996, Tp57577_TGAC_v2_gene4381,
Tp57577_TGAC_v2_gene15216, Tp57577_TGAC_v2_gene3232, Tp57577_TGAC_v2_gene38960, Tp57577_TGAC_v2_gene21404, Tp57577_TGAC_v2_gene34336, Tp57577_TGAC_v2_gene31954, Tp57577_TGAC_v2_gene14637, Tp57577_TGAC_v2_gene1850, Tp57577_TGAC_v2_gene33121, Tp57577_TGAC_v2_gene26747, Tp57577_TGAC_v2_gene28137, Tp57577_TGAC_v2_gene12355, Tp57577_TGAC_v2_gene6424, Tp57577_TGAC_v2_gene32592, Tp57577_TGAC_v2_gene7990, Tp57577_TGAC_v2_gene3531, Tp57577_TGAC_v2_gene11522, Tp57577_TGAC_v2_gene13610, Tp57577_TGAC_v2_gene9548, Tp57577_TGAC_v2_gene397, Tp57577_TGAC_v2_gene15298, Tp57577_TGAC_v2_gene13185, Tp57577_TGAC_v2_gene1637, Tp57577_TGAC_v2_gene39136, Tp57577_TGAC_v2_gene39167,
Tp57577_TGAC_v2_gene994, Tp57577_TGAC_v2_gene35052, Tp57577_TGAC_v2_gene29617, Tp57577_TGAC_v2_gene31573, Tp57577_TGAC_v2_gene19182, Tp57577_TGAC_v2_gene4122, Tp57577_TGAC_v2_gene22254, Tp57577_TGAC_v2_gene16100, Tp57577_TGAC_v2_gene6213, Tp57577_TGAC_v2_gene14399, Tp57577_TGAC_v2_gene17186, Tp57577_TGAC_v2_gene4166, Tp57577_TGAC_v2_gene11275, Tp57577_TGAC_v2_gene9603, Tp57577_TGAC_v2_gene20747, Tp57577_TGAC_v2_gene8830, Tp57577_TGAC_v2_gene34850, Tp57577_TGAC_v2_gene24648, Tp57577_TGAC_v2_gene12183, Tp57577_TGAC_v2_gene9713, Tp57577_TGAC_v2_gene26621, Tp57577_TGAC_v2_gene9342, Tp57577_TGAC_v2_gene13934, Tp57577_TGAC_v2_gene11903, Tp57577_TGAC_v2_gene30479,
Tp57577_TGAC_v2_gene8076, Tp57577_TGAC_v2_gene20605, Tp57577_TGAC_v2_gene11836, Tp57577_TGAC_v2_gene18599, Tp57577_TGAC_v2_gene1230, Tp57577_TGAC_v2_gene1570, Tp57577_TGAC_v2_gene37481, Tp57577_TGAC_v2_gene1308, Tp57577_TGAC_v2_gene27813, Tp57577_TGAC_v2_gene35594, Tp57577_TGAC_v2_gene12359, Tp57577_TGAC_v2_gene16152, Tp57577_TGAC_v2_gene28990, Tp57577_TGAC_v2_gene25590, Tp57577_TGAC_v2_gene7609, Tp57577_TGAC_v2_gene33852, Tp57577_TGAC_v2_gene19012, Tp57577_TGAC_v2_gene26337, Tp57577_TGAC_v2_gene3603, Tp57577_TGAC_v2_gene15259, Tp57577_TGAC_v2_gene33937, Tp57577_TGAC_v2_gene8860, Tp57577_TGAC_v2_gene22479, Tp57577_TGAC_v2_gene32370, Tp57577_TGAC_v2_gene21184,
Tp57577_TGAC_v2_gene19560, Tp57577_TGAC_v2_gene34794, Tp57577_TGAC_v2_gene31907, Tp57577_TGAC_v2_gene10578, Tp57577_TGAC_v2_gene21746, Tp57577_TGAC_v2_gene10892, Tp57577_TGAC_v2_gene14394, Tp57577_TGAC_v2_gene19971, Tp57577_TGAC_v2_gene10078, Tp57577_TGAC_v2_gene12790, Tp57577_TGAC_v2_gene5667, Tp57577_TGAC_v2_gene27242, Tp57577_TGAC_v2_gene33510, Tp57577_TGAC_v2_gene23127, Tp57577_TGAC_v2_gene35683, Tp57577_TGAC_v2_gene19285, Tp57577_TGAC_v2_gene23057, Tp57577_TGAC_v2_gene32160, Tp57577_TGAC_v2_gene3369, Tp57577_TGAC_v2_gene33519, Tp57577_TGAC_v2_gene33566, Tp57577_TGAC_v2_gene558, Tp57577_TGAC_v2_gene9481, Tp57577_TGAC_v2_gene6979, Tp57577_TGAC_v2_gene7895,
Tp57577_TGAC_v2_gene24427, Tp57577_TGAC_v2_gene14660, Tp57577_TGAC_v2_gene33902, Tp57577_TGAC_v2_gene19454, Tp57577_TGAC_v2_gene27482, Tp57577_TGAC_v2_gene26746, Tp57577_TGAC_v2_gene26308, Tp57577_TGAC_v2_gene29609, Tp57577_TGAC_v2_gene15250, Tp57577_TGAC_v2_gene11326, Tp57577_TGAC_v2_gene25214, Tp57577_TGAC_v2_gene28404, Tp57577_TGAC_v2_gene5642, Tp57577_TGAC_v2_gene19392, Tp57577_TGAC_v2_gene2627, Tp57577_TGAC_v2_gene33764, Tp57577_TGAC_v2_gene16396, Tp57577_TGAC_v2_gene5187, Tp57577_TGAC_v2_gene12236, Tp57577_TGAC_v2_gene22120, Tp57577_TGAC_v2_gene6881, Tp57577_TGAC_v2_gene24519, Tp57577_TGAC_v2_gene35484, Tp57577_TGAC_v2_gene656, Tp57577_TGAC_v2_gene2603,
Tp57577_TGAC_v2_gene15154, Tp57577_TGAC_v2_gene12296, Tp57577_TGAC_v2_gene37839, Tp57577_TGAC_v2_gene33317, Tp57577_TGAC_v2_gene6149, Tp57577_TGAC_v2_gene36709, Tp57577_TGAC_v2_gene18731, Tp57577_TGAC_v2_gene11262, Tp57577_TGAC_v2_gene8078, Tp57577_TGAC_v2_gene1124, Tp57577_TGAC_v2_gene8848, Tp57577_TGAC_v2_gene29928, Tp57577_TGAC_v2_gene40030, Tp57577_TGAC_v2_gene1854, Tp57577_TGAC_v2_gene18212, Tp57577_TGAC_v2_gene38952, Tp57577_TGAC_v2_gene13666, Tp57577_TGAC_v2_gene15701, Tp57577_TGAC_v2_gene20594, Tp57577_TGAC_v2_gene37497, Tp57577_TGAC_v2_gene12399, Tp57577_TGAC_v2_gene29614, Tp57577_TGAC_v2_gene4999, Tp57577_TGAC_v2_gene29019, Tp57577_TGAC_v2_gene33448,
Tp57577_TGAC_v2_gene1351, Tp57577_TGAC_v2_gene30094, Tp57577_TGAC_v2_gene9917, Tp57577_TGAC_v2_gene36678, Tp57577_TGAC_v2_gene12352, Tp57577_TGAC_v2_gene36282, Tp57577_TGAC_v2_gene25007, Tp57577_TGAC_v2_gene23096, Tp57577_TGAC_v2_gene21027, Tp57577_TGAC_v2_gene467, Tp57577_TGAC_v2_gene35337, Tp57577_TGAC_v2_gene31769, Tp57577_TGAC_v2_gene9355, Tp57577_TGAC_v2_gene8349, Tp57577_TGAC_v2_gene19847, Tp57577_TGAC_v2_gene12211, Tp57577_TGAC_v2_gene17994, Tp57577_TGAC_v2_gene36979, Tp57577_TGAC_v2_gene16453, Tp57577_TGAC_v2_gene19502, Tp57577_TGAC_v2_gene5835, Tp57577_TGAC_v2_gene9894, Tp57577_TGAC_v2_gene26362, Tp57577_TGAC_v2_gene23333, Tp57577_TGAC_v2_gene7569,
Tp57577_TGAC_v2_gene17694, Tp57577_TGAC_v2_gene26587, Tp57577_TGAC_v2_gene38561, Tp57577_TGAC_v2_gene27378, Tp57577_TGAC_v2_gene36688, Tp57577_TGAC_v2_gene12886, Tp57577_TGAC_v2_gene20031, Tp57577_TGAC_v2_gene17566, Tp57577_TGAC_v2_gene33889, Tp57577_TGAC_v2_gene2199, Tp57577_TGAC_v2_gene1656, Tp57577_TGAC_v2_gene5118, Tp57577_TGAC_v2_gene19200, Tp57577_TGAC_v2_gene29758, Tp57577_TGAC_v2_gene7743, Tp57577_TGAC_v2_gene30584, Tp57577_TGAC_v2_gene4909, Tp57577_TGAC_v2_gene2209, Tp57577_TGAC_v2_gene37655, Tp57577_TGAC_v2_gene10083, Tp57577_TGAC_v2_gene25657, Tp57577_TGAC_v2_gene253, Tp57577_TGAC_v2_gene23253, Tp57577_TGAC_v2_gene26438, Tp57577_TGAC_v2_gene5453,
Tp57577_TGAC_v2_gene12163, Tp57577_TGAC_v2_gene20995, Tp57577_TGAC_v2_gene2038, Tp57577_TGAC_v2_gene24275, Tp57577_TGAC_v2_gene5031, Tp57577_TGAC_v2_gene15826, Tp57577_TGAC_v2_gene13266, Tp57577_TGAC_v2_gene26909, Tp57577_TGAC_v2_gene31563, Tp57577_TGAC_v2_gene29088, Tp57577_TGAC_v2_gene39650, Tp57577_TGAC_v2_gene37673, Tp57577_TGAC_v2_gene12943, Tp57577_TGAC_v2_gene136, Tp57577_TGAC_v2_gene21606, Tp57577_TGAC_v2_gene37059, Tp57577_TGAC_v2_gene12722, Tp57577_TGAC_v2_gene22441, Tp57577_TGAC_v2_gene6439, Tp57577_TGAC_v2_gene39577, Tp57577_TGAC_v2_gene34052, Tp57577_TGAC_v2_gene33300, Tp57577_TGAC_v2_gene24938, Tp57577_TGAC_v2_gene20281, Tp57577_TGAC_v2_gene26588,
Tp57577_TGAC_v2_gene38438, Tp57577_TGAC_v2_gene23369, Tp57577_TGAC_v2_gene17905, Tp57577_TGAC_v2_gene21580, Tp57577_TGAC_v2_gene21461, Tp57577_TGAC_v2_gene5931, Tp57577_TGAC_v2_gene35138, Tp57577_TGAC_v2_gene36137, Tp57577_TGAC_v2_gene18263, Tp57577_TGAC_v2_gene18533, Tp57577_TGAC_v2_gene174, Tp57577_TGAC_v2_gene31269, Tp57577_TGAC_v2_gene38774, Tp57577_TGAC_v2_gene20100, Tp57577_TGAC_v2_gene14438, Tp57577_TGAC_v2_gene33933, Tp57577_TGAC_v2_gene38403, Tp57577_TGAC_v2_gene19916, Tp57577_TGAC_v2_gene37519, Tp57577_TGAC_v2_gene5390, Tp57577_TGAC_v2_gene5063, Tp57577_TGAC_v2_gene29460, Tp57577_TGAC_v2_gene16141, Tp57577_TGAC_v2_gene23373, Tp57577_TGAC_v2_gene4185,
Tp57577_TGAC_v2_gene33036, Tp57577_TGAC_v2_gene9269, Tp57577_TGAC_v2_gene23792, Tp57577_TGAC_v2_gene24921, Tp57577_TGAC_v2_gene39215, Tp57577_TGAC_v2_gene26413, Tp57577_TGAC_v2_gene30330, Tp57577_TGAC_v2_gene5961, Tp57577_TGAC_v2_gene26347, Tp57577_TGAC_v2_gene10993, Tp57577_TGAC_v2_gene14334, Tp57577_TGAC_v2_gene23463, Tp57577_TGAC_v2_gene33533, Tp57577_TGAC_v2_gene34581, Tp57577_TGAC_v2_gene7353, Tp57577_TGAC_v2_gene23990, Tp57577_TGAC_v2_gene10485, Tp57577_TGAC_v2_gene19363, Tp57577_TGAC_v2_gene35978, Tp57577_TGAC_v2_gene7525, Tp57577_TGAC_v2_gene5474, Tp57577_TGAC_v2_gene27223, Tp57577_TGAC_v2_gene40844, Tp57577_TGAC_v2_gene5893, Tp57577_TGAC_v2_gene2890,
Tp57577_TGAC_v2_gene10038, Tp57577_TGAC_v2_gene24055, Tp57577_TGAC_v2_gene40373, Tp57577_TGAC_v2_gene1269, Tp57577_TGAC_v2_gene10220, Tp57577_TGAC_v2_gene8576, Tp57577_TGAC_v2_gene22223, Tp57577_TGAC_v2_gene27170, Tp57577_TGAC_v2_gene40259, Tp57577_TGAC_v2_gene4451, Tp57577_TGAC_v2_gene15335, Tp57577_TGAC_v2_gene36153, Tp57577_TGAC_v2_gene27828, Tp57577_TGAC_v2_gene25406, Tp57577_TGAC_v2_gene4217, Tp57577_TGAC_v2_gene24587, Tp57577_TGAC_v2_gene6828, Tp57577_TGAC_v2_gene18938, Tp57577_TGAC_v2_gene5485, Tp57577_TGAC_v2_gene36487, Tp57577_TGAC_v2_gene18227, Tp57577_TGAC_v2_gene37708, Tp57577_TGAC_v2_gene27662, Tp57577_TGAC_v2_gene18520, Tp57577_TGAC_v2_gene7828,
Tp57577_TGAC_v2_gene25436, Tp57577_TGAC_v2_gene2577, Tp57577_TGAC_v2_gene7874, Tp57577_TGAC_v2_gene38370, Tp57577_TGAC_v2_gene17340, Tp57577_TGAC_v2_gene29430, Tp57577_TGAC_v2_gene1239, Tp57577_TGAC_v2_gene29868, Tp57577_TGAC_v2_gene38981, Tp57577_TGAC_v2_gene36813, Tp57577_TGAC_v2_gene18719, Tp57577_TGAC_v2_gene10645, Tp57577_TGAC_v2_gene39094, Tp57577_TGAC_v2_gene3012, Tp57577_TGAC_v2_gene13526, Tp57577_TGAC_v2_gene39015, Tp57577_TGAC_v2_gene9774, Tp57577_TGAC_v2_gene33960, Tp57577_TGAC_v2_gene21361, Tp57577_TGAC_v2_gene6847, Tp57577_TGAC_v2_gene6757, Tp57577_TGAC_v2_gene15863, Tp57577_TGAC_v2_gene5986, Tp57577_TGAC_v2_gene21881, Tp57577_TGAC_v2_gene11711,
Tp57577_TGAC_v2_gene18733, Tp57577_TGAC_v2_gene40775, Tp57577_TGAC_v2_gene9138, Tp57577_TGAC_v2_gene5515, Tp57577_TGAC_v2_gene25144, Tp57577_TGAC_v2_gene22656, Tp57577_TGAC_v2_gene29756, Tp57577_TGAC_v2_gene32367, Tp57577_TGAC_v2_gene26950, Tp57577_TGAC_v2_gene31878, Tp57577_TGAC_v2_gene8282, Tp57577_TGAC_v2_gene9850, Tp57577_TGAC_v2_gene39341, Tp57577_TGAC_v2_gene40132, Tp57577_TGAC_v2_gene23633, Tp57577_TGAC_v2_gene2947, Tp57577_TGAC_v2_gene5088, Tp57577_TGAC_v2_gene23498, Tp57577_TGAC_v2_gene11751, Tp57577_TGAC_v2_gene1816, Tp57577_TGAC_v2_gene14463, Tp57577_TGAC_v2_gene38547, Tp57577_TGAC_v2_gene27641, Tp57577_TGAC_v2_gene33461, Tp57577_TGAC_v2_gene4753,
Tp57577_TGAC_v2_gene22367, Tp57577_TGAC_v2_gene9945, Tp57577_TGAC_v2_gene604, Tp57577_TGAC_v2_gene38712, Tp57577_TGAC_v2_gene31629, Tp57577_TGAC_v2_gene20033, Tp57577_TGAC_v2_gene32263, Tp57577_TGAC_v2_gene4181, Tp57577_TGAC_v2_gene28763, Tp57577_TGAC_v2_gene5542, Tp57577_TGAC_v2_gene15597, Tp57577_TGAC_v2_gene3831, Tp57577_TGAC_v2_gene39041, Tp57577_TGAC_v2_gene24612, Tp57577_TGAC_v2_gene37067, Tp57577_TGAC_v2_gene27416, Tp57577_TGAC_v2_gene24821, Tp57577_TGAC_v2_gene3323, Tp57577_TGAC_v2_gene18439, Tp57577_TGAC_v2_gene21163, Tp57577_TGAC_v2_gene6481, Tp57577_TGAC_v2_gene30137, Tp57577_TGAC_v2_gene37732, Tp57577_TGAC_v2_gene36541, Tp57577_TGAC_v2_gene13522,
Tp57577_TGAC_v2_gene8703, Tp57577_TGAC_v2_gene22647, Tp57577_TGAC_v2_gene35808, Tp57577_TGAC_v2_gene30577, Tp57577_TGAC_v2_gene39316, Tp57577_TGAC_v2_gene35983, Tp57577_TGAC_v2_gene4034, Tp57577_TGAC_v2_gene31276, Tp57577_TGAC_v2_gene4475, Tp57577_TGAC_v2_gene8079, Tp57577_TGAC_v2_gene33157, Tp57577_TGAC_v2_gene1150, Tp57577_TGAC_v2_gene7116, Tp57577_TGAC_v2_gene22844, Tp57577_TGAC_v2_gene24530, Tp57577_TGAC_v2_gene28019, Tp57577_TGAC_v2_gene13224, Tp57577_TGAC_v2_gene11590, Tp57577_TGAC_v2_gene14011, Tp57577_TGAC_v2_gene22534, Tp57577_TGAC_v2_gene22566, Tp57577_TGAC_v2_gene14090, Tp57577_TGAC_v2_gene26209, Tp57577_TGAC_v2_gene31272, Tp57577_TGAC_v2_gene39118,
Tp57577_TGAC_v2_gene34346, Tp57577_TGAC_v2_gene24640, Tp57577_TGAC_v2_gene28909, Tp57577_TGAC_v2_gene12636, Tp57577_TGAC_v2_gene26569, Tp57577_TGAC_v2_gene31122, Tp57577_TGAC_v2_gene4389, Tp57577_TGAC_v2_gene27526, Tp57577_TGAC_v2_gene38857, Tp57577_TGAC_v2_gene37661, Tp57577_TGAC_v2_gene11155, Tp57577_TGAC_v2_gene11084, Tp57577_TGAC_v2_gene39281, Tp57577_TGAC_v2_gene35628, Tp57577_TGAC_v2_gene3520, Tp57577_TGAC_v2_gene24782, Tp57577_TGAC_v2_gene6607, Tp57577_TGAC_v2_gene4610, Tp57577_TGAC_v2_gene10262, Tp57577_TGAC_v2_gene30535, Tp57577_TGAC_v2_gene36300, Tp57577_TGAC_v2_gene35741, Tp57577_TGAC_v2_gene11420, Tp57577_TGAC_v2_gene20812, Tp57577_TGAC_v2_gene15291,
Tp57577_TGAC_v2_gene16802, Tp57577_TGAC_v2_gene4264, Tp57577_TGAC_v2_gene104, Tp57577_TGAC_v2_gene20843, Tp57577_TGAC_v2_gene39934, Tp57577_TGAC_v2_gene25209, Tp57577_TGAC_v2_gene7387, Tp57577_TGAC_v2_gene12043, Tp57577_TGAC_v2_gene9335, Tp57577_TGAC_v2_gene38970, Tp57577_TGAC_v2_gene14087, Tp57577_TGAC_v2_gene23167, Tp57577_TGAC_v2_gene28456, Tp57577_TGAC_v2_gene13261, Tp57577_TGAC_v2_gene1589, Tp57577_TGAC_v2_gene8563, Tp57577_TGAC_v2_gene27283, Tp57577_TGAC_v2_gene30453, Tp57577_TGAC_v2_gene16272, Tp57577_TGAC_v2_gene18532, Tp57577_TGAC_v2_gene31339, Tp57577_TGAC_v2_gene28074, Tp57577_TGAC_v2_gene40180, Tp57577_TGAC_v2_gene5541, Tp57577_TGAC_v2_gene4404,
Tp57577_TGAC_v2_gene9077, Tp57577_TGAC_v2_gene3546, Tp57577_TGAC_v2_gene5422, Tp57577_TGAC_v2_gene155, Tp57577_TGAC_v2_gene9332, Tp57577_TGAC_v2_gene27773, Tp57577_TGAC_v2_gene6785, Tp57577_TGAC_v2_gene39180, Tp57577_TGAC_v2_gene28212, Tp57577_TGAC_v2_gene6658, Tp57577_TGAC_v2_gene18617, Tp57577_TGAC_v2_gene21930, Tp57577_TGAC_v2_gene17020, Tp57577_TGAC_v2_gene25756, Tp57577_TGAC_v2_gene12669, Tp57577_TGAC_v2_gene16734, Tp57577_TGAC_v2_gene39660, Tp57577_TGAC_v2_gene8398, Tp57577_TGAC_v2_gene38769, Tp57577_TGAC_v2_gene10417, Tp57577_TGAC_v2_gene26941, Tp57577_TGAC_v2_gene4002, Tp57577_TGAC_v2_gene18603, Tp57577_TGAC_v2_gene19509, Tp57577_TGAC_v2_gene10686,
Tp57577_TGAC_v2_gene14928, Tp57577_TGAC_v2_gene25402, Tp57577_TGAC_v2_gene31226, Tp57577_TGAC_v2_gene11103, Tp57577_TGAC_v2_gene827, Tp57577_TGAC_v2_gene588, Tp57577_TGAC_v2_gene14082, Tp57577_TGAC_v2_gene6080, Tp57577_TGAC_v2_gene981, Tp57577_TGAC_v2_gene18264, Tp57577_TGAC_v2_gene31622, Tp57577_TGAC_v2_gene18191, Tp57577_TGAC_v2_gene17194, Tp57577_TGAC_v2_gene29000, Tp57577_TGAC_v2_gene38912, Tp57577_TGAC_v2_gene15284, Tp57577_TGAC_v2_gene15410, Tp57577_TGAC_v2_gene18278, Tp57577_TGAC_v2_gene13077, Tp57577_TGAC_v2_gene12698, Tp57577_TGAC_v2_gene27784, Tp57577_TGAC_v2_gene7185, Tp57577_TGAC_v2_gene25419, Tp57577_TGAC_v2_gene1662, Tp57577_TGAC_v2_gene1058,
Tp57577_TGAC_v2_gene30613, Tp57577_TGAC_v2_gene1989, Tp57577_TGAC_v2_gene17883, Tp57577_TGAC_v2_gene32482, Tp57577_TGAC_v2_gene36798
